MapMan bin: Photosynthesis > photophosphorylation > photosystem II > photosynthetic acclimation > regulatory phosphorylation > protein kinase (STN8)
Species: Coffea canephora
Database: MapMan bin assignment (PLAZA 5.0)
Identifier: 1.1.1.5.1.2
Parent bin: Photosynthesis > photophosphorylation > photosystem II > photosynthetic acclimation > regulatory phosphorylation

Genes assigned to this bin (1):
- Cc06_g00310
